Organism: Saccharum spontaneum
Source: MapMan bin assignment (PLAZA 5.0)

E1 2-oxoisovalerate subcomplex (1):
Sspon.02G0023850-2C

Lipoamide acyltransferase component E2 (3):
Sspon.03G0015310-1A, Sspon.03G0015310-2B, Sspon.03G0015310-3C

Dihydrolipoamide component E3 (4):
Sspon.03G0014960-3C, Sspon.03G0014960-1A, Sspon.03G0014960-2B, Sspon.03G0014960-1P

MapMan bin: Amino acid metabolism > degradation > branched-chain amino acid > branched-chain alpha-keto acid dehydrogenase complex
Identifier: 4.2.7.2
Parent bin: Amino acid metabolism > degradation > branched-chain amino acid
Child terms with annotated genes: Amino acid metabolism > degradation > branched-chain amino acid > branched-chain alpha-keto acid dehydrogenase complex > E1 2-oxoisovalerate dehydrogenase subcomplex (1); Amino acid metabolism > degradation > branched-chain amino acid > branched-chain alpha-keto acid dehydrogenase complex > lipoamide acyltransferase component E2 (3); Amino acid metabolism > degradation > branched-chain amino acid > branched-chain alpha-keto acid dehydrogenase complex > dihydrolipoamide dehydrogenase component E3 (4)
